Organism: Plasmodium falciparum

Inferred computationally, by protein orthology, from the curated human pathway; names of forms and residue numbers follow that pathway's proteins.

Steps, following the curated links (steps without a link are placed after those that make their inputs):

Step 1: Autophagosome maturation
Equation: LC3:PE [phagophore assembly site membrane] => LC3:PE [autophagosome membrane]
Where:
  LC3:PE = complex of ATG8(1-120), PE
  PE = phosphatidylethanolamine zwitterion
Evidence (PubMed): 17683935, 17935992, 25568151, 22193162, 17984323, 20059746, 18552835, 18388399, 20588296, 16420522

Step 2: LC3 de-lipidation by ATG4
Equation: LC3:PE [phagophore assembly site membrane] => ATG8(1-120) [cytosol] + PE [phagophore assembly site membrane]
Enzyme or catalyst: ATG4 [cytosol], cysteine-type endopeptidase activity (EC 3.4.22.-)
Where:
  ATG4 = any of ATG4B (PF3D7_1417300), ATG4A (PF3D7_1417300), ATG4C (PF3D7_1417300), ATG4D (PF3D7_1417300)
Evidence (PubMed): 17347651, 15169837, 19322194, 11038174, 16325851
Followed by: step 4

Step 3: LC3 is cleaved by ATG4
Equation: ATG8(1-121) => ATG8(1-120)
Location: cytosol
Enzyme or catalyst: ATG4, cysteine-type endopeptidase activity (EC 3.4.22.-)
Evidence (PubMed): 15169837, 11038174, 15187094, 21177865
Followed by: step 4

Step 4: LC3 binds ATG7 dimer
Equation: ATG7 dimer + ATG8(1-120) => CysO572-ATG7-LC3:ATG7
Location: cytosol
Where:
  ATG7 dimer = complex of 2 ATG7 (PF3D7_1126100)
  CysO572-ATG7-LC3:ATG7 = complex of ATG7 (PF3D7_1126100), CysO572-ATG7-LC3
  CysO572-ATG7-LC3 = any of CysO572-ATG7-MAP1LC3A (PF3D7_1126100), CysO572-ATG7-MAP1LC3B (PF3D7_1126100), CysO572-ATG7-MAP1LC3C (PF3D7_1126100), CysO572-ATG7-GARABAP (PF3D7_1126100), CysO572-ATG7-GARABAPL1 (PF3D7_1126100), CysO572-ATG7-GARABAPL2 (PF3D7_1126100), CysO572-ATG7-GARABAPL3 (PF3D7_1126100)
  CysO572-ATG7-MAP1LC3A (PF3D7_1126100): with S-(glycyl)-L-cysteine (Cys-Gly) at 572
  CysO572-ATG7-MAP1LC3B (PF3D7_1126100): with S-(glycyl)-L-cysteine (Cys-Gly) at 572
  CysO572-ATG7-MAP1LC3C (PF3D7_1126100): with S-(glycyl)-L-cysteine (Cys-Gly) at 572
  CysO572-ATG7-GARABAP (PF3D7_1126100): with S-(glycyl)-L-cysteine (Cys-Gly) at 572
  CysO572-ATG7-GARABAPL1 (PF3D7_1126100): with S-(glycyl)-L-cysteine (Cys-Gly) at 572
  CysO572-ATG7-GARABAPL2 (PF3D7_1126100): with S-(glycyl)-L-cysteine (Cys-Gly) at 572
  CysO572-ATG7-GARABAPL3 (PF3D7_1126100): with S-(glycyl)-L-cysteine (Cys-Gly) at 572
Evidence (PubMed): 22170151, 11096062, 11100732
Followed by: step 5

Step 5: LC3:ATG7 dimer binds ATG3
Equation: Homologues of ATG3 + CysO572-ATG7-LC3:ATG7 => CysO572-ATG7-LC3:ATG7:ATG3
Location: cytosol
Where:
  Homologues of ATG3 = any of ATG3 (PF3D7_0905700.1), ATG3
  CysO572-ATG7-LC3:ATG7:ATG3 = complex of Homologues of ATG3, ATG7 (PF3D7_1126100), CysO572-ATG7-LC3
Evidence (PubMed): 24699082, 22170151, 11100732
Followed by: step 6

Step 6: ATG3 transfers LC3 from ATG7 to ATG3
Equation: CysO572-ATG7-LC3:ATG7:ATG3 => CysO264-ATG3-LC3:ATG7 dimer
Location: cytosol
Enzyme or catalyst: CysO572-ATG7-LC3:ATG7:ATG3, Atg8-family ligase activity
Where:
  CysO264-ATG3-LC3:ATG7 dimer = complex of ATG7 dimer, CysO264-ATG3-LC3
  CysO264-ATG3-LC3 = any of Homologues of CysO264-ATG3-MAP1LC3A, Homologues of CysO264-ATG3-MAP1LC3B, Homologues of CysO264-ATG3-MAP1LC3C, Homologues of CysO264-ATG3-GABARAP, Homologues of CysO264-ATG3-GABARAPL1, Homologues of CysO264-ATG3-GABARAPL2, Homologues of CysO264-ATG3-GABARAPL3
  Homologues of CysO264-ATG3-MAP1LC3A = any of CysO264-ATG3-MAP1LC3A (PF3D7_0905700.1), CysO264-ATG3-MAP1LC3A
  CysO264-ATG3-MAP1LC3A (PF3D7_0905700.1): with S-(glycyl)-L-cysteine (Cys-Gly) at 264
  CysO264-ATG3-MAP1LC3A: with S-(glycyl)-L-cysteine (Cys-Gly) at 264
  Homologues of CysO264-ATG3-MAP1LC3B = any of CysO264-ATG3-MAP1LC3B (PF3D7_0905700.1), CysO264-ATG3-MAP1LC3B
  CysO264-ATG3-MAP1LC3B (PF3D7_0905700.1): with S-(glycyl)-L-cysteine (Cys-Gly) at 264
  CysO264-ATG3-MAP1LC3B: with S-(glycyl)-L-cysteine (Cys-Gly) at 264
  Homologues of CysO264-ATG3-MAP1LC3C = any of CysO264-ATG3-MAP1LC3C (PF3D7_0905700.1), CysO264-ATG3-MAP1LC3C
  CysO264-ATG3-MAP1LC3C (PF3D7_0905700.1): with S-(glycyl)-L-cysteine (Cys-Gly) at 264
  CysO264-ATG3-MAP1LC3C: with S-(glycyl)-L-cysteine (Cys-Gly) at 264
  Homologues of CysO264-ATG3-GABARAP = any of CysO264-ATG3-GABARAP (PF3D7_0905700.1), CysO264-ATG3-GABARAP
  CysO264-ATG3-GABARAP (PF3D7_0905700.1): with S-(glycyl)-L-cysteine (Cys-Gly) at 264
  CysO264-ATG3-GABARAP: with S-(glycyl)-L-cysteine (Cys-Gly) at 264
  Homologues of CysO264-ATG3-GABARAPL1 = any of CysO264-ATG3-GABARAPL1 (PF3D7_0905700.1), CysO264-ATG3-GABARAPL1
  CysO264-ATG3-GABARAPL1 (PF3D7_0905700.1): with S-(glycyl)-L-cysteine (Cys-Gly) at 264
  CysO264-ATG3-GABARAPL1: with S-(glycyl)-L-cysteine (Cys-Gly) at 264
  Homologues of CysO264-ATG3-GABARAPL2 = any of CysO264-ATG3-GABARAPL2 (PF3D7_0905700.1), CysO264-ATG3-GABARAPL2
  CysO264-ATG3-GABARAPL2 (PF3D7_0905700.1): with S-(glycyl)-L-cysteine (Cys-Gly) at 264
  CysO264-ATG3-GABARAPL2: with S-(glycyl)-L-cysteine (Cys-Gly) at 264
  Homologues of CysO264-ATG3-GABARAPL3 = any of CysO264-ATG3-GABARAPL3 (PF3D7_0905700.1), CysO264-ATG3-GABARAPL3
  CysO264-ATG3-GABARAPL3 (PF3D7_0905700.1): with S-(glycyl)-L-cysteine (Cys-Gly) at 264
  CysO264-ATG3-GABARAPL3: with S-(glycyl)-L-cysteine (Cys-Gly) at 264
Evidence (PubMed): 24699082, 22170151, 24747438, 11825910, 11100732
Followed by: step 7

Step 7: ATG7:ATG3:LC3 dissociates
Equation: CysO264-ATG3-LC3:ATG7 dimer => ATG7 dimer + CysO264-ATG3-LC3
Location: cytosol
Evidence (PubMed): 24699082, 22170151, 24747438, 11825910
Followed by: step 4, step 8

Step 8: ATG12 binds ATG7 dimer
Equation: ATG7 dimer + ATG12 (PF3D7_1470000) => ATG12:ATG7 dimer
Location: cytosol
Where:
  ATG12:ATG7 dimer = complex of ATG7 dimer, ATG12 (PF3D7_1470000)
Evidence (PubMed): 11096062, 11139573, 10233150
Followed by: step 9

Step 9: ATG12 forms a thioester bond with ATG7 dimer
Equation: ATG12:ATG7 dimer => ATG12:ATG7:CysO572-ATG7
Location: cytosol
Where:
  ATG12:ATG7:CysO572-ATG7 = complex of ATG12 (PF3D7_1470000), CysO572-ATG7:ATG7
  CysO572-ATG7:ATG7 = complex of ATG7 (PF3D7_1126100), CysO572-ATG7 (PF3D7_1126100)
  CysO572-ATG7 (PF3D7_1126100): with S-(glycyl)-L-cysteine (Cys-Gly) at 572
Evidence (PubMed): 11096062, 11139573, 10233150

Members (sub-pathways included) (24): ATG3, ATG8, MAL7P1.162, O97241, PF3D7_0107000.1, PF3D7_0112200, PF3D7_0627500, PF3D7_0729800, PF3D7_0905700.1, PF3D7_0906400, PF3D7_1008000, PF3D7_1020300, PF3D7_1126100, PF3D7_1211800, PF3D7_1229100, PF3D7_1313000, PF3D7_1357300, PF3D7_1417300, PF3D7_1446600, PF3D7_1470000, PF3D7_1472200, Q8I3J4, Q8I5R9, Q8ID50

Name of the pathway: Macroautophagy
Reactome R-PFA-1632852; GO: macroautophagy (GO:0016236)

Part of: Autophagy
Sub-pathways:
- Selective autophagy

Evidence (PubMed): 19347031, 22025673, 17935992, 10559924, 20921139, 18704115, 20588296, 20639694, 19898463, 24954904, 21175768, 18552835, 19325567, 23435086, 24201109, 17986448, 19855179, 21801009, 22193162, 11038174, 20059746, 23455425, 17589504, 20010695, 18321988, 23295650, 14723849, 24296784, 19270693, 16179260, 20505359, 22935804, 18725538, 24070468, 22302004, 18586673, 21997368, 25568151, 23863160, 16799551, 16940348, 22219374, 20959619, 21177865, 16420522, 18570871, 17984323, 11382761, 20418806, 17891140, 18725534, 25568150, 18388399, 17347651, 16103228, 18843052, 19270696, 9461583